Organism: Cribrihabitans marinus. Proteins placed by automatic annotation (unreviewed entries).

Sub-pathway: FMN from riboflavin (ATP route)
Step 1 of 1: riboflavin kinase (EC 2.7.1.26); FAD synthase (EC 2.7.7.2). Genes: SAMN05444007_10638 (A0A1H7AGX6)
  riboflavin + ATP = FMN + ADP + H(+) [RHEA:14357]
  FMN + ATP + H(+) = FAD + diphosphate [RHEA:17237]

Pathway: FMN biosynthesis (cofactor biosynthesis) in Cribrihabitans marinus.
